# Amino acid metabolism > biosynthesis > serine family > non-photorespiratory serine > phosphoglycerate dehydrogenase

Organism: Solanum lycopersicum
Source: MapMan bin assignment (PLAZA 5.0)

Genes assigned to this bin (3):
- LOC101254848 (D-3-phosphoglycerate dehydrogenase 1, chloroplastic-like)
- LOC101246616 (D-3-phosphoglycerate dehydrogenase 3, chloroplastic-like)
- LOC101266918 (D-3-phosphoglycerate dehydrogenase)

Identifier: 4.1.4.1.1
Parent bin: Amino acid metabolism > biosynthesis > serine family > non-photorespiratory serine
